MapMan bin: External stimuli response > symbiont > solute transport > phosphate transporter (PT4)
Species: Sorghum bicolor
Database: MapMan bin assignment (PLAZA 5.0)
Identifier: 26.10.4.2
Parent bin: External stimuli response > symbiont > solute transport

Genes assigned to this bin (1):
- LOC8058264 (inorganic phosphate transporter 1-11)
